A KEGG organism pathway
Organism: Nostocales cyanobacterium HT-58-2 (Prokaryotes > Bacteria > Cyanobacteriota > unclassified Nostocales)
Derived from the reference map by orthology, which does not show that the pathway is active here.

[Genes]
BZZ01_28365: allophycocyanin [K02092]
BZZ01_28370: allophycocyanin subunit beta [K02093]
BZZ01_28375: photosystem I reaction center subunit XII [K02094]
BZZ01_21835: allophycocyanin [K02095]
BZZ01_28360: photosystem I reaction center subunit X [K02096]
BZZ01_18950: allophycocyanin subunit beta [K02097]
BZZ01_04055: phycocyanin subunit alpha [K02284]
BZZ01_04050: phycocyanin subunit beta [K02285]
BZZ01_04060: photosystem I reaction center subunit XII [K02286]
BZZ01_04065: phycobilisome linker polypeptide [K02287]
BZZ01_04070: phycocyanobilin lyase [K02288; EC 4.4.1.32]
BZZ01_04075: phycocyanobilin lyase [K02289; EC 4.4.1.32]
BZZ01_04080: phycobilisome rod-core linker polypeptide CpcG1 [K02290]
BZZ01_04085: phycobilisome rod-core linker polypeptide CpcG2 [K02290]
BZZ01_04090: phycobilisome rod-core linker polypeptide CpcG2 [K02290]
BZZ01_04030: phycocyanin subunit alpha [K02628]
BZZ01_04025: phycocyanin subunit beta [K02629]
BZZ01_04040: glycosyl transferase family 2 [K02631; EC 4.4.1.31]
BZZ01_04045: hypothetical protein [K02632; EC 4.4.1.31]

This pathway is Photosynthesis - antenna proteins - Nostocales cyanobacterium HT-58-2.
KEGG pathway ncn00196
Class: Metabolism > Energy metabolism
